Complex: Predicted complex LGALS12-RNF19B-VPS13C
Organism: Homo sapiens
Complex Portal accession: CPX-22101

Components:
1. RNF19B (E3 ubiquitin-protein ligase RNF19B, UniProt Q6ZMZ0)
2. VPS13C (Intermembrane lipid transfer protein VPS13C, UniProt Q709C8)
3. LGALS12 (Galectin-12, UniProt Q96DT0)

hu.MAP: huMAP3_06954.1
Evidence: machine learning method evidence used in automatic assertion (ECO:0008004)